# Protein biosynthesis > ribosome biogenesis > rRNA biosynthesis > rRNA transcription > rDNA transcriptional regulator (NOF1)

Organism: Olea europaea
Source: MapMan bin assignment (PLAZA 5.0)

Genes assigned to this bin (1):
- Oeu047314.3

Identifier: 17.1.1.1.2
Parent bin: Protein biosynthesis > ribosome biogenesis > rRNA biosynthesis > rRNA transcription
